Organism: Boechera stricta
Source: PlantRegMap
Method: promoter motif matches that lie in conserved elements or pass the FunTFBS conservation filter

Targets with a functional binding site (FunTFBS) (196):
Bostr.0124s0082, Bostr.0124s0146, Bostr.0556s0112, Bostr.0556s0416, Bostr.0556s0421, Bostr.0556s0459, Bostr.0556s0498, Bostr.0556s0557, Bostr.0568s0371, Bostr.0697s0005, Bostr.10058s0043, Bostr.10064s0049, Bostr.10273s0105, Bostr.10273s0106, Bostr.10273s0203, Bostr.10273s0244, Bostr.10273s0347, Bostr.10273s0457, Bostr.10273s0487, Bostr.12302s0105, Bostr.12659s0338, Bostr.12659s0402, Bostr.12659s0424, Bostr.13129s0159, Bostr.13129s0490,
Bostr.13158s0072, Bostr.13158s0303, Bostr.13158s0304, Bostr.13175s0044, Bostr.13671s0023, Bostr.13671s0056, Bostr.13671s0152, Bostr.13671s0237, Bostr.13671s0268, Bostr.13671s0375, Bostr.13671s0463, Bostr.1460s0061, Bostr.1460s0069, Bostr.1460s0070, Bostr.15697s0059, Bostr.15697s0163, Bostr.15697s0257, Bostr.15697s0259, Bostr.15697s0307, Bostr.15697s0369, Bostr.15697s0446, Bostr.15774s0040, Bostr.15774s0106, Bostr.15774s0107, Bostr.18351s0031,
Bostr.18351s0276, Bostr.18473s0295, Bostr.19324s0001, Bostr.19424s0015, Bostr.19424s0024, Bostr.19424s0169, Bostr.19424s0420, Bostr.19424s0661, Bostr.19424s0752, Bostr.19427s0014, Bostr.20129s0174, Bostr.20129s0304, Bostr.20129s0340, Bostr.20129s0425, Bostr.20129s0502, Bostr.20505s0031, Bostr.20505s0036, Bostr.20505s0106, Bostr.20903s0040, Bostr.2128s0078, Bostr.2128s0085, Bostr.22157s0100, Bostr.22252s0095, Bostr.22252s0096, Bostr.22252s0196,
Bostr.23794s0044, Bostr.23794s0117, Bostr.23794s0408, Bostr.23794s0508, Bostr.23794s0676, Bostr.23794s0803, Bostr.23794s0805, Bostr.23997s0021, Bostr.24513s0175, Bostr.25219s0159, Bostr.25219s0160, Bostr.25219s0318, Bostr.25219s0356, Bostr.25219s0378, Bostr.25219s0379, Bostr.25219s0517, Bostr.25494s0022, Bostr.25542s0123, Bostr.25542s0233, Bostr.2570s0052, Bostr.2570s0232, Bostr.25993s0074, Bostr.25993s0078, Bostr.25993s0097, Bostr.25993s0107,
Bostr.25993s0141, Bostr.25993s0168, Bostr.25993s0232, Bostr.25993s0290, Bostr.25993s0512, Bostr.2618s0019, Bostr.26527s0162, Bostr.26527s0206, Bostr.26527s0207, Bostr.26527s0288, Bostr.26527s0341, Bostr.26527s0352, Bostr.26675s0322, Bostr.26675s0345, Bostr.26675s0405, Bostr.26833s0077, Bostr.26833s0094, Bostr.26833s0409, Bostr.26833s0499, Bostr.26833s0523, Bostr.26833s0540, Bostr.26833s0549, Bostr.26833s0612, Bostr.26833s0735, Bostr.26833s0839,
Bostr.26959s0014, Bostr.26959s0186, Bostr.27895s0140, Bostr.28625s0214, Bostr.28625s0320, Bostr.28794s0040, Bostr.2902s0064, Bostr.2902s0065, Bostr.2902s0205, Bostr.2902s0303, Bostr.2902s0304, Bostr.2902s0361, Bostr.2902s0362, Bostr.2902s0400, Bostr.29268s0010, Bostr.29344s0010, Bostr.29827s0108, Bostr.29827s0202, Bostr.29827s0238, Bostr.29827s0297, Bostr.2983s0212, Bostr.30275s0480, Bostr.3288s0116, Bostr.3288s0155, Bostr.3288s0202,
Bostr.3359s0154, Bostr.3359s0160, Bostr.3640s0171, Bostr.4824s0032, Bostr.4824s0034, Bostr.5022s0051, Bostr.5022s0052, Bostr.5224s0018, Bostr.5325s0019, Bostr.6251s0039, Bostr.6251s0052, Bostr.6251s0119, Bostr.6758s0059, Bostr.6864s0174, Bostr.6864s0178, Bostr.6864s0210, Bostr.7128s0015, Bostr.7128s0068, Bostr.7128s0187, Bostr.7128s0216, Bostr.7128s0217, Bostr.7128s0261, Bostr.7128s0272, Bostr.7128s0320, Bostr.7128s0368,
Bostr.7128s0537, Bostr.7128s0678, Bostr.7200s0053, Bostr.7200s0075, Bostr.7867s0186, Bostr.7867s0237, Bostr.7867s0311, Bostr.7867s0313, Bostr.7867s0315, Bostr.7867s0333, Bostr.7867s0627, Bostr.7867s0781, Bostr.7867s0802, Bostr.7867s0803, Bostr.7867s0870, Bostr.7867s0939, Bostr.7867s1257, Bostr.7867s1535, Bostr.7903s0054, Bostr.7903s0094, Bostr.9345s0027

Targets with a motif in a conserved element (191):
Bostr.0124s0161, Bostr.0124s0180, Bostr.0556s0085, Bostr.0556s0397, Bostr.0556s0629, Bostr.0556s0791, Bostr.0556s0792, Bostr.0568s0321, Bostr.0597s0015, Bostr.0597s0019, Bostr.0597s0047, Bostr.0697s0078, Bostr.10040s0089, Bostr.10040s0149, Bostr.10040s0196, Bostr.10040s0284, Bostr.10064s0028, Bostr.10064s0029, Bostr.10089s0026, Bostr.10273s0092, Bostr.10273s0254, Bostr.10273s0294, Bostr.10689s0003, Bostr.10689s0004, Bostr.11568s0010,
Bostr.11793s0100, Bostr.12645s0026, Bostr.12659s0162, Bostr.12863s0002, Bostr.13129s0005, Bostr.13129s0236, Bostr.13129s0334, Bostr.13158s0004, Bostr.13158s0197, Bostr.13158s0300, Bostr.13175s0090, Bostr.13175s0091, Bostr.13553s0004, Bostr.13553s0005, Bostr.13671s0266, Bostr.1460s0006, Bostr.1460s0016, Bostr.1460s0172, Bostr.1460s0200, Bostr.15654s0004, Bostr.15697s0117, Bostr.15697s0177, Bostr.18351s0065, Bostr.18473s0187, Bostr.18473s0304,
Bostr.19424s0267, Bostr.19424s0273, Bostr.19424s0522, Bostr.19424s0769, Bostr.19424s0866, Bostr.19424s0908, Bostr.19424s0988, Bostr.19424s1102, Bostr.20055s0103, Bostr.20129s0051, Bostr.20129s0326, Bostr.20129s0327, Bostr.20129s0395, Bostr.20129s0400, Bostr.20129s0414, Bostr.20505s0115, Bostr.20903s0134, Bostr.2128s0027, Bostr.2128s0156, Bostr.2199s0006, Bostr.22157s0101, Bostr.22252s0022, Bostr.22252s0038, Bostr.22252s0262, Bostr.22252s0330,
Bostr.23794s0071, Bostr.23794s0453, Bostr.23794s0584, Bostr.24513s0016, Bostr.24513s0119, Bostr.25219s0021, Bostr.25219s0218, Bostr.25219s0252, Bostr.25219s0343, Bostr.25463s0233, Bostr.25463s0322, Bostr.25463s0334, Bostr.25463s0361, Bostr.25542s0020, Bostr.25542s0028, Bostr.25542s0130, Bostr.25542s0131, Bostr.25542s0159, Bostr.25542s0194, Bostr.25993s0059, Bostr.25993s0083, Bostr.25993s0382, Bostr.25993s0446, Bostr.25993s0513, Bostr.25993s0514,
Bostr.25993s0599, Bostr.26326s0003, Bostr.26326s0140, Bostr.26527s0223, Bostr.26527s0291, Bostr.26527s0396, Bostr.26675s0176, Bostr.26675s0212, Bostr.26675s0255, Bostr.26675s0351, Bostr.26675s0368, Bostr.26833s0161, Bostr.26833s0225, Bostr.26833s0372, Bostr.26833s0562, Bostr.26833s0655, Bostr.26833s0705, Bostr.26833s0757, Bostr.26833s0761, Bostr.26833s0851, Bostr.26833s0889, Bostr.26833s0955, Bostr.27895s0089, Bostr.27991s0040, Bostr.28625s0008,
Bostr.28625s0042, Bostr.28625s0075, Bostr.28625s0139, Bostr.28625s0140, Bostr.28625s0294, Bostr.2902s0159, Bostr.2902s0231, Bostr.2902s0249, Bostr.2902s0318, Bostr.2902s0385, Bostr.29223s0005, Bostr.29223s0142, Bostr.29827s0105, Bostr.29827s0174, Bostr.29827s0253, Bostr.2983s0188, Bostr.29938s0003, Bostr.30275s0090, Bostr.30275s0164, Bostr.3148s0125, Bostr.3148s0165, Bostr.3359s0187, Bostr.3640s0043, Bostr.3640s0118, Bostr.3877s0045,
Bostr.4485s0006, Bostr.5325s0031, Bostr.5325s0110, Bostr.5325s0115, Bostr.5325s0135, Bostr.5763s0058, Bostr.6192s0013, Bostr.6251s0006, Bostr.6251s0056, Bostr.6251s0057, Bostr.6758s0011, Bostr.6758s0012, Bostr.6769s0001, Bostr.7128s0188, Bostr.7128s0189, Bostr.7128s0298, Bostr.7128s0469, Bostr.7128s0527, Bostr.7128s0677, Bostr.7128s0689, Bostr.7200s0104, Bostr.7200s0105, Bostr.7867s0061, Bostr.7867s0234, Bostr.7867s0283,
Bostr.7867s0312, Bostr.7867s0872, Bostr.7867s1086, Bostr.7867s1101, Bostr.7867s1105, Bostr.7867s1107, Bostr.7867s1195, Bostr.7867s1305, Bostr.7867s1334, Bostr.7867s1340, Bostr.7867s1452, Bostr.7903s0052, Bostr.7903s0130, Bostr.8169s0011, Bostr.9345s0049, Bostr.9638s0032

Regulon: Bostr.13129s0127 targets
